One subsystem of EMBL GEMs Halanaerobium saccharolyticum subsp saccharolyticum DSM 6643 type strain DSM 6643, a genome-scale metabolic model of Halanaerobium saccharolyticum subsp saccharolyticum DSM 6643 type strain DSM 6643: 4 reactions and 1 gene.
The model file names no subsystems; reactions are grouped by the subsystem or pathway that their identifiers have in BiGG, VMH, KEGG or MetaCyc, so a group may be only a fragment of its pathway.

1. Alpha-glucuronidase, de-branching xylan
   H2O + Xylan (4 backbone units, 1 glcur side chain) <-> D-Glucuronate + Xylotetraose  (cytosol)

2. Exo-xylosidase
   3 H2O + Xylotetraose <-> 4 D-Xylose  (cytosol)
   Genes: WP_005490344.1

3. Exo-xylosidase
   2 H2O + Xylotriose <-> 3 D-Xylose  (cytosol)
   Genes: WP_005490344.1

4. Exo-xylosidase
   H2O + Xylobiose <-> 2 D-Xylose  (cytosol)
   Genes: WP_005490344.1

Subsystem: Xylan Metabolism